Ubiquinone biosynthesis in Thermoflexus hugenholtzii

Genome GCF_018771565.1 (Chloroflexota); 5 of 9 orthologous groups present.

- UbiA, 4-hydroxybenzoate polyprenyltransferase (COG0382; EC 2.5.1.39): KNN16_RS13870 (WP_299285357.1, 290 aa), KNN16_RS14135 (WP_299286928.1, 299 aa)
- UbiD, 3-polyprenyl-4-hydroxybenzoate decarboxylase catalytic subunit (COG0043; EC 4.1.1.98): KNN16_RS13310 (WP_299282622.1, 488 aa)
- UbiX, 3-polyprenyl-4-hydroxybenzoate decarboxylase partner subunit (COG0163; EC 2.5.1.129): KNN16_RS10445 (WP_299284956.1, 189 aa)
- AarF, Probable protein kinase of UbiI (COG0661): KNN16_RS04930 (WP_303899470.1, 552 aa)
- UbiG, 2-polyprenyl-6-hydroxyphenol methylase (COG2227; EC 2.1.1.222): KNN16_RS00280 (WP_303897996.1, 301 aa), KNN16_RS01040 (WP_303898137.1, 313 aa), KNN16_RS04325 (WP_303899201.1, 240 aa), KNN16_RS06095 (WP_303900003.1, 257 aa)
Not found in this genome: UbiC (COG3161), UbiH (COG0654), COQ7 (COG2941), COQ4 (COG5031)
